# Dioxin degradation - Paenibacillus swuensis
KEGG pathway pswu00621
Organism: Paenibacillus swuensis (Prokaryotes > Bacteria > Bacilli > Paenibacillus)
Genes are placed on KEGG's reference pathway by orthology. The organism may not use every step.
Only part of this genome's gene assignments is listed here.
Class: Metabolism > Xenobiotics biodegradation and metabolism

[Reactions]
4-Hydroxy-2-oxopentanoate => Pyruvate + Acetaldehyde. Acetaldehyde + Pyruvate <=> 4-Hydroxy-2-oxopentanoate (R00750, EC 4.1.3.39). Catalysed by 4-hydroxy 2-oxovalerate aldolase: SY83_12875.
